Organism: Dickeya chrysanthemi Ech1591. Proteins placed by automatic annotation (unreviewed entries).

Member: D-alanine--D-alanine ligase (EC 6.3.2.4). Genes: ddl (Dd1591_3345, C6CIR6)
  2 D-alanine + ATP = D-alanyl-D-alanine + ADP + phosphate + H(+) [RHEA:11224]
Member: UDP-N-acetylmuramate dehydrogenase (EC 1.3.1.98). Genes: murB (Dd1591_3896, C6CNA3)
  UDP-N-acetyl-alpha-D-muramate + NADP(+) = UDP-N-acetyl-3-O-(1-carboxyvinyl)-alpha-D-glucosamine + NADPH + H(+) [RHEA:12248]
Member: glutamate racemase (EC 5.1.1.3). Genes: murI (Dd1591_0133, C6CG43)
  L-glutamate = D-glutamate [RHEA:12813]
Member: UDP-N-acetylmuramoyl-L-alanine--D-glutamate ligase (EC 6.3.2.9). Genes: murD (Dd1591_0608, C6CJX2)
  UDP-N-acetyl-alpha-D-muramoyl-L-alanine + D-glutamate + ATP = UDP-N-acetyl-alpha-D-muramoyl-L-alanyl-D-glutamate + ADP + phosphate + H(+) [RHEA:16429]
Member: UDP-N-acetylglucosamine 1-carboxyvinyltransferase (EC 2.5.1.7). Genes: murA (Dd1591_3802, C6CMF9)
  phosphoenolpyruvate + UDP-N-acetyl-alpha-D-glucosamine = UDP-N-acetyl-3-O-(1-carboxyvinyl)-alpha-D-glucosamine + phosphate [RHEA:18681]
Member: UDP-N-acetylmuramate--L-alanine ligase (EC 6.3.2.8). Genes: murC (Dd1591_0611, C6CJX5)
  UDP-N-acetyl-alpha-D-muramate + L-alanine + ATP = UDP-N-acetyl-alpha-D-muramoyl-L-alanine + ADP + phosphate + H(+) [RHEA:23372]
Member: UDP-N-acetylmuramoyl-L-alanyl-D-glutamate--2,6-diaminopimelate ligase (EC 6.3.2.13). Genes: murE (Dd1591_0605, C6CJW9)
  UDP-N-acetyl-alpha-D-muramoyl-L-alanyl-D-glutamate + meso-2,6-diaminopimelate + ATP = UDP-N-acetyl-alpha-D-muramoyl-L-alanyl-gamma-D-glutamyl-meso-2,6-diaminopimelate + ADP + phosphate + H(+) [RHEA:23676]
Member: peptidoglycan glycosyltransferase (EC 2.4.99.28). Genes: Dd1591_0253 (C6CH33), ftsW (Dd1591_0609, C6CJX3), mtgA (Dd1591_3787, C6CME2), Dd1591_1036 (C6CNI7), mrdB (Dd1591_2965, C6CPV5)
  [GlcNAc-(1->4)-Mur2Ac(oyl-L-Ala-gamma-D-Glu-L-Lys-D-Ala-D-Ala)](n)-di-trans,octa-cis-undecaprenyl diphosphate + beta-D-GlcNAc-(1->4)-Mur2Ac(oyl-L-Ala-gamma-D-Glu-L-Lys-D-Ala-D-Ala)-di-trans,octa-cis-undecaprenyl diphosphate = [GlcNAc-(1->4)-Mur2Ac(oyl-L-Ala-gamma-D-Glu-L-Lys-D-Ala-D-Ala)](n+1)-di-trans,octa-cis-undecaprenyl diphosphate + di-trans,octa-cis-undecaprenyl diphosphate + H(+) [RHEA:23708]
Member: UDP-N-acetylmuramoyl-tripeptide--D-alanyl-D-alanine ligase (EC 6.3.2.10). Genes: murF (Dd1591_0606, C6CJX0)
  D-alanyl-D-alanine + UDP-N-acetyl-alpha-D-muramoyl-L-alanyl-gamma-D-glutamyl-meso-2,6-diaminopimelate + ATP = UDP-N-acetyl-alpha-D-muramoyl-L-alanyl-gamma-D-glutamyl-meso-2,6-diaminopimeloyl-D-alanyl-D-alanine + ADP + phosphate + H(+) [RHEA:28374]
Member: phospho-N-acetylmuramoyl-pentapeptide-transferase (EC 2.7.8.13). Genes: mraY (Dd1591_0607, C6CJX1)
  UDP-N-acetyl-alpha-D-muramoyl-L-alanyl-gamma-D-glutamyl-meso-2,6-diaminopimeloyl-D-alanyl-D-alanine + di-trans,octa-cis-undecaprenyl phosphate = di-trans,octa-cis-undecaprenyl diphospho-N-acetyl-alpha-D-muramoyl-L-alanyl-D-glutamyl-meso-2,6-diaminopimeloyl-D-alanyl-D-alanine + UMP [RHEA:28386]
Member: undecaprenyldiphospho-muramoylpentapeptide beta-N-acetylglucosaminyltransferase (EC 2.4.1.227). Genes: murG (Dd1591_0610, C6CJX4)
  di-trans,octa-cis-undecaprenyl diphospho-N-acetyl-alpha-D-muramoyl-L-alanyl-D-glutamyl-meso-2,6-diaminopimeloyl-D-alanyl-D-alanine + UDP-N-acetyl-alpha-D-glucosamine = di-trans,octa-cis-undecaprenyl diphospho-[N-acetyl-alpha-D-glucosaminyl-(1->4)]-N-acetyl-alpha-D-muramoyl-L-alanyl-D-glutamyl-meso-2,6-diaminopimeloyl-D-alanyl-D-alanine + UDP + H(+) [RHEA:31227]
Other members. Genes: Dd1591_1660 (C6CFI5), Dd1591_1700 (C6CFM7), Dd1591_3357 (C6CIS7), murJ (Dd1591_2272, C6CJD4), ftsI (Dd1591_0604, C6CJW8), Dd1591_2395 (C6CKC1), Dd1591_0893 (C6CLT0), mrdA (Dd1591_2964, C6CPS9), Dd1591_2967 (C6CQJ3)

Pathway: peptidoglycan biosynthesis (cell wall biogenesis) in Dickeya chrysanthemi Ech1591.
